L-leucine degradation in Brassica rapa

Class: Amino-acid degradation. Proteins placed by automatic annotation (unreviewed entries).

Sub-pathway: (S)-3-hydroxy-3-methylglutaryl-CoA from 3-isovaleryl-CoA
Step 2 of 3: methylcrotonoyl-CoA carboxylase (EC 6.4.1.4). Genes: Bra017623 (M4DM91), Bra034599 (M4F0K4), BRAPAZ1V2_A08P19180.2 (A0A3P6C8E1), BRAPAZ1V2_A03P64130.2 (A0A8D9LSL5)
  3-methylbut-2-enoyl-CoA + hydrogencarbonate + ATP = 3-methyl-(2E)-glutaconyl-CoA + ADP + phosphate + H(+) [RHEA:13589]
